Organism: Vineibacter terrae. Proteins placed by automatic annotation (unreviewed entries).

Sub-pathway: L-cysteine from L-serine
Step 1 of 2: serine O-acetyltransferase (EC 2.3.1.30). Genes: cysE (FHP25_23800, A0A5C8PHI4)
  L-serine + acetyl-CoA = O-acetyl-L-serine + CoA [RHEA:24560]

Pathway: L-cysteine biosynthesis (amino-acid biosynthesis) in Vineibacter terrae.
